Aminobenzoate degradation - Aurantiacibacter gangjinensis
KEGG pathway egn00627
Organism: Aurantiacibacter gangjinensis (Prokaryotes > Bacteria > Alphaproteobacteria > Aurantiacibacter)
The steps and any description are KEGG's general ones. This genome's genes are matched to them by orthology.
Class: Metabolism > Xenobiotics biodegradation and metabolism

[Reactions]
* Crotonoyl-CoA => (S)-3-Hydroxybutanoyl-CoA. (S)-3-Hydroxybutanoyl-CoA <=> Crotonoyl-CoA + H2O (R03026, EC 4.2.1.17). Catalysed by enoyl-CoA hydratase: BMF35_b0182.
* Thiobenzamide => Thiobenzamide S-oxide. Thiobenzamide + Oxygen + NADPH + H+ <=> Thiobenzamide S-oxide + NADP+ + H2O (R07836, EC 1.14.13.-). Catalysed by monooxygenase: BMF35_a1013.
* Thiobenzamide S-oxide => Thiobenzamide S,S-dioxide. Thiobenzamide S-oxide + NADPH + H+ + Oxygen <=> Thiobenzamide S,S-dioxide + NADP+ + H2O (R07837, EC 1.14.13.-). Catalysed by monooxygenase: BMF35_a1013.
* Benzonitrile => Benzoate. Benzonitrile + 2 H2O <=> Benzoate + Ammonia (R05591, EC 3.5.5.1). Catalysed by nitrilase: BMF35_a1651.
* Benzamide => Benzoate. Benzamide + H2O <=> Benzoate + Ammonia (R05590, EC 3.5.1.4). Catalysed by amidase: BMF35_a0288.
